# Cell cycle organisation > mitosis and meiosis > meiotic recombination > meiotic initiation > transcription factor (MMD1/DUET)

Organism: Actinidia chinensis
Source: MapMan bin assignment (PLAZA 5.0)

Genes assigned to this bin (1):
- Actinidia17192

Identifier: 13.3.5.1.3
Parent bin: Cell cycle organisation > mitosis and meiosis > meiotic recombination > meiotic initiation
